One subsystem of 2763658.3 (emmamglass/ProbioticsAndWomensHealth), a genome-scale metabolic model of Ligaoa zhengdingensis: 15 reactions and 14 genes.
The model file names no subsystems; reactions are grouped by the subsystem or pathway that their identifiers have in BiGG, VMH, KEGG or MetaCyc, so a group may be only a fragment of its pathway.
Identifiers like tsg:HLK68_02260 are KEGG genes, often of other species, which seem to stand in for this genome's matching genes.

reaction | equation | compartment | EC | gene rule | PMID
cardiolipin synthase | 2 Phosphatidylglycerol <-> Glycerol + Cardiolipin | cytosol | 2.7.8.- | tsg:HLK68_02260 or caba:SBC2_45820 or cew:EKH84_00625 or anr:Ana3638_18280 | -
Cdp-Diacylglycerol:Phosphatidylglycerol 3-Phosphatidyltransferase | CDP-diacylglycerol + Phosphatidylglycerol <-> Cardiolipin + CMP + H+ | cytosol | 2.7.8.- | crn:CAR_c12980 | -
L-2-Lysophosphatidylethanolamine aldehydohydrolase | L-1-Lysophosphatidylethanolamine + H2O <-> Carboxylic acid + Glycerophosphoethanolamine + H+ | cytosol | 3.1.1.5 | aym:YM304_37040 | -
1-Acyl-sn-glycero-3-phosphoethanolamine aldehydohydrolase | L-2-Lysophosphatidylethanolamine + H2O <-> Carboxylic acid + H+ + Glycerophosphoethanolamine | cytosol | 3.1.1.5 | aym:YM304_37040 | -
2-Lysophosphatidylcholine Acylhydrolase | 2-Lysolecithin + H2O <-> Carboxylic acid + H+ + Glycerophosphocholine | cytosol | 3.1.1.5 | aym:YM304_37040 | -
2-Acyl-sn-glycero-3-phosphocholine acylhydrolase | 3-Lysolecithin + H2O <-> Glycerophosphocholine + Fatty acid + H+ | cytosol | 3.1.1.5 | aym:YM304_37040 | -
Sn-Glycero-3-Phosphocholine Glycerophosphohydrolase | H2O + Glycerophosphocholine -> H+ + Glycerol-3-phosphate + Choline | cytosol | 3.1.4.2, 3.1.4.46 | bfm:BP422_24235 or bcf:bcf_13095 | -
CDPdiacylglycerol:sn-glycerol-3-phosphate 3-phosphatidyltransferase | Glycerol-3-phosphate + CDP-diacylglycerol <-> Phosphatidylglycerophosphate + CMP + H+ | cytosol | 2.7.8.5 | rus:RBI_II00119 | -
1.1.1.8-RXN | NAD + Glycerol-3-phosphate <-> NADH + H+ + Glycerone-phosphate | cytosol | 1.1.1.8, 1.1.1.94 | ccel:CCDG5_1384 | -
Glycerol-3-Phosphate Dehydrogenase (Nad(P)+)-(Nadp) | NADP + Glycerol-3-phosphate <-> NADPH + H+ + Glycerone-phosphate | cytosol | 1.1.1.94 | ccel:CCDG5_1384 | -
Phosphatidylcholine phosphatidohydrolase | Lecithin + H2O <-> Choline + H+ + 1,2-diacyl-sn-glycerol 3-phosphate | cytosol | 3.1.4.4 | rru:Rru_A0202 | -
CTP:phosphatidate cytidyltransferase | 1,2-diacyl-sn-glycerol 3-phosphate + CTP <-> CDP-diacylglycerol + PPi | cytosol | 2.7.7.41 | eha:Ethha_1620 | -
Phosphatidylethanolamine phosphatidohydrolase | H2O + Phosphatidylethanolamine <-> H+ + Aminoethanol + 1,2-diacyl-sn-glycerol 3-phosphate | cytosol | 3.1.4.4 | rru:Rru_A0202 | -
Glycerophosphodiester phosphodiesterase (Glycerophosphoethanolamine) | H2O + Glycerophosphoethanolamine -> H+ + Glycerol-3-phosphate + Aminoethanol | cytosol | 3.1.4.2, 3.1.4.46 | bfm:BP422_24235 or bcf:bcf_13095 | -
Phsophatidyl-L-serine carboxy-lyase | ps_BS + H+ <-> Phosphatidylethanolamine + CO2 | cytosol | 4.1.1.65 | lbj:LBJ_1632 or lbl:LBL_1850 | -

Subsystem: Glycerophospholipid metabolism